Chorismate biosynthesis in Oharaeibacter diazotrophicus

Class: Metabolic intermediate biosynthesis. Proteins placed by automatic annotation (unreviewed entries).

Sub-pathway: chorismate from D-erythrose 4-phosphate and phosphoenolpyruvate
Step 2 of 7: 3-dehydroquinate synthase (EC 4.2.3.4). Genes: aroB (EDD54_2622, A0A4R6RD09)
  7-phospho-2-dehydro-3-deoxy-D-arabino-heptonate = 3-dehydroquinate + phosphate [RHEA:21968]
Step 3 of 7: 3-dehydroquinate dehydratase (EC 4.2.1.10). Genes: aroQ (EDD54_0973, A0A4R6RM59)
  3-dehydroquinate = 3-dehydroshikimate + H2O [RHEA:21096]
Step 4 of 7: shikimate dehydrogenase (NADP(+)) (EC 1.1.1.25). Genes: aroE (EDD54_2955, A0A4V3CVZ4)
  shikimate + NADP(+) = 3-dehydroshikimate + NADPH + H(+) [RHEA:17737]
Step 5 of 7: shikimate kinase (EC 2.7.1.71). Genes: aroK (EDD54_2623, A0A4R6RCX4)
  shikimate + ATP = 3-phosphoshikimate + ADP + H(+) [RHEA:13121]
Step 6 of 7: 3-phosphoshikimate 1-carboxyvinyltransferase (EC 2.5.1.19). Genes: aroA (EDD54_2925, A0A4R6RDQ1)
  3-phosphoshikimate + phosphoenolpyruvate = 5-O-(1-carboxyvinyl)-3-phosphoshikimate + phosphate [RHEA:21256]
Step 7 of 7: chorismate synthase (EC 4.2.3.5). Genes: aroC (EDD54_3317, A0A4R6RBJ3)
  5-O-(1-carboxyvinyl)-3-phosphoshikimate = chorismate + phosphate [RHEA:21020]
